Vesicle trafficking > multi-pathway trafficking regulation > clathrin coated vesicle (CCV) machinery > CCV plasma membrane detachment > dynamin (DRP2)
Manihot esculenta, MapMan bin assignment (MapMan store resource 540)

Identifier: 22.5.1.9.1
Parent bin: Vesicle trafficking > multi-pathway trafficking regulation > clathrin coated vesicle (CCV) machinery > CCV plasma membrane detachment

Genes assigned to this bin (4):
LOC110606136 LOC110609017 LOC110619337 LOC110625018
